Pathway: Thiamine metabolism - Mesomycoplasma hyopneumoniae 232
KEGG pathway mhy00730
Organism: Mesomycoplasma hyopneumoniae 232 (Prokaryotes > Bacteria > Mycoplasmatota > Mesomycoplasma)
Genes are placed on KEGG's reference pathway by orthology. The organism may not use every step.
Class: Metabolism > Metabolism of cofactors and vitamins

## Reactions
- Thiamin monophosphate => Thiamine. Thiamin monophosphate + H2O <=> Thiamine + Orthophosphate (R02135, EC 3.1.3.100). Catalysed by ribosome biogenesis GTPase / thiamine phosphate phosphatase: mhp230.
- Thiamin diphosphate => Thiamin monophosphate. Thiamin diphosphate + H2O <=> Thiamin monophosphate + Orthophosphate (R00615, EC 3.6.1.-). Catalysed by ribosome biogenesis GTPase / thiamine phosphate phosphatase: mhp230.
- Thiamin diphosphate => Thiamin triphosphate. Thiamin diphosphate + ADP <=> Thiamin triphosphate + AMP (R11319, EC 2.7.4.3). Catalysed by adenylate kinase: adk (mhp208).
